EMBL GEMs Paracoccus aminovorans HPD 2: Nucleotides and nucleic acids
Organism: Paracoccus aminovorans HPD 2
7 reactions and 6 genes.
The model file names no subsystems; reactions are grouped by the subsystem or pathway that their identifiers have in BiGG, VMH, KEGG or MetaCyc, so a group may be only a fragment of its pathway.

1. 3  nucleotidase  3  AMP, EC 3.1.3.6
   H2O + 3'-AMP => Adenosine + Phosphate  (cytosol)
   Genes: WP_062560393.1

2. 3  nucleotidase  3  UMP, EC 3.1.3.6
   H2O + 3'-UMP => Phosphate + Uridine  (cytosol)
   Genes: WP_062560393.1

3. 3  nucleotidase  3  cMP, EC 3.1.3.6
   H2O + 3'-cmp => Cytidine + Phosphate  (cytosol)
   Genes: WP_062560393.1

4. 3  nucleotidase  guanosine 3  phosphate, EC 3.1.3.6
   H2O + 3'-GMP => Guanosine + Phosphate  (cytosol)
   Genes: WP_062560393.1

5. Phosphoribosylformylglycinamidine synthase, EC 6.3.5.3
   ATP + N2-Formyl-N1-(5-phospho-D-ribosyl)glycinamide + L-Glutamine + H2O => ADP + 2-(Formamido)-N1-(5-phospho-D-ribosyl)acetamidine + L-Glutamate + 2 H+ + Phosphate  (cytosol)
   Genes: WP_062562080.1 and WP_062562247.1 and WP_062563193.1

6. Phosphoribosylaminoimidazole synthetase, EC 6.3.3.1
   ATP + 2-(Formamido)-N1-(5-phospho-D-ribosyl)acetamidine => ADP + 5-amino-1-(5-phospho-D-ribosyl)imidazole + H+ + Phosphate  (cytosol)
   Genes: WP_062562418.1

7. Uricase, EC 1.7.3.3
   2 H2O + O2 + Urate => Allantoin + CO2 + Hydrogen peroxide  (cytosol)
   Genes: WP_062562429.1

Genes: WP_062560393.1, WP_062562418.1, WP_062562080.1, WP_062562247.1, WP_062563193.1, WP_062562429.1